L-lysine degradation via saccharopine pathway in Phreatobacter cathodiphilus

Class: Amino-acid degradation. Proteins placed by automatic annotation (unreviewed entries).

Sub-pathway: glutaryl-CoA from L-lysine
Step 6 of 6: dihydrolipoyllysine-residue succinyltransferase (EC 2.3.1.61). Genes: C6569_01325 (A0A2S0N6P4)
  N(6)-[(R)-dihydrolipoyl]-L-lysyl-[protein] + succinyl-CoA = N(6)-[(R)-S(8)-succinyldihydrolipoyl]-L-lysyl-[protein] + CoA [RHEA:15213]
